Chloroalkane and chloroalkene degradation in Lyngbya sp. PCC 8106
Subsystem of Lyngbya_sp__PCC_8106_net_KBase_model (jackmeersman/ComputationalBiologyResearch), a genome-scale metabolic model of Lyngbya sp. PCC 8106. It holds 3 reactions and 36 genes.
The model file names no subsystems; reactions are grouped by the subsystem or pathway that their identifiers have in BiGG, VMH, KEGG or MetaCyc, so a group may be only a fragment of its pathway.

1. trans-3-Chloro-2-propene-1-ol:NAD+ oxidoreductase, EC 1.1.1.1
   NAD + trans-3-Chloro-2-propene-1-ol ⇌ NADH + H+ + 3-Chloroallyl aldehyde  (cytosol_0)
   Genes: kb|g.761.peg.1082 or kb|g.761.peg.2170

2. cis-3-Chloro-2-propene-1-ol:NAD+ oxidoreductase, EC 1.1.1.1
   NAD + cis-3-Chloro-2-propene-1-ol ⇌ NADH + H+ + cis-3-Chloroallyl aldehyde  (cytosol_0)
   Genes: kb|g.761.peg.2170 or kb|g.761.peg.1082

3. dichloromethane chloride lyase adding H2O chloride hydrolysing formaldehyde forming, EC 4.5.1.3
   H2O + Dichloromethane ⇌ Formaldehyde + 2 H+ + 2 Cl-  (cytosol_0)
   Genes: kb|g.761.peg.3497 or kb|g.761.peg.2286 or kb|g.761.peg.2641 or kb|g.761.peg.175 or kb|g.761.peg.1327 or kb|g.761.peg.5309 or kb|g.761.peg.3500 or kb|g.761.peg.2165 or kb|g.761.peg.2187 or kb|g.761.peg.2987 or kb|g.761.peg.5165 or kb|g.761.peg.5598 or kb|g.761.peg.1108 or kb|g.761.peg.3368 or kb|g.761.peg.3956 or kb|g.761.peg.3865 or kb|g.761.peg.4521 or kb|g.761.peg.2546 or kb|g.761.peg.812 or kb|g.761.peg.4612 or kb|g.761.peg.1301 or kb|g.761.peg.3273 or kb|g.761.peg.993 or kb|g.761.peg.4387 or kb|g.761.peg.3362 or kb|g.761.peg.5555 or kb|g.761.peg.3479 or kb|g.761.peg.3983 or kb|g.761.peg.4769 or kb|g.761.peg.4476 or kb|g.761.peg.1359 or kb|g.761.peg.5965 or kb|g.761.peg.4855 or kb|g.761.peg.4952